UDP-N-acetyl-alpha-D-glucosamine biosynthesis in Hirschia baltica ATCC 49814

Class: Nucleotide-sugar biosynthesis. Proteins placed by automatic annotation (unreviewed entries).

Sub-pathway: UDP-N-acetyl-alpha-D-glucosamine from N-acetyl-alpha-D-glucosamine 1-phosphate
Step 1 of 1: UDP-N-acetylglucosamine diphosphorylase (EC 2.7.7.23); glucosamine-1-phosphate N-acetyltransferase (EC 2.3.1.157). Genes: glmU (Hbal_1852, C6XK93)
  N-acetyl-alpha-D-glucosamine 1-phosphate + UTP + H(+) = UDP-N-acetyl-alpha-D-glucosamine + diphosphate [RHEA:13509]
  alpha-D-glucosamine 1-phosphate + acetyl-CoA = N-acetyl-alpha-D-glucosamine 1-phosphate + CoA + H(+) [RHEA:13725]
